Pyrroloquinoline quinone biosynthesis in Acetobacter orleanensis

Class: Cofactor biosynthesis. Proteins placed by automatic annotation (unreviewed entries).

Member: pyrroloquinoline-quinone synthase (EC 1.3.3.11). Genes: pqqC (AOR01nite_12810, A0A4Y3TM17)
  6-(2-amino-2-carboxyethyl)-7,8-dioxo-1,2,3,4,7,8-hexahydroquinoline-2,4-dicarboxylate + 3 O2 = pyrroloquinoline quinone + 2 H2O2 + 2 H2O + H(+) [RHEA:10692]
Member: PqqA peptide cyclase (EC 1.21.98.4). Genes: pqqE (AOR01nite_12790, A0A4Y3TLJ4)
  [PQQ precursor protein] + S-adenosyl-L-methionine = E-Y cross-linked-[PQQ precursor protein] + 5'-deoxyadenosine + L-methionine + H(+) [RHEA:56836]
Other members. Genes: AOR01nite_12800 (A0A4Y3TM48), pqqB (AOR01nite_12820, A0A4Y3TPR9)
